Organism: Peteryoungia glycinendophytica. Proteins placed by automatic annotation (unreviewed entries).

Other members. Genes: menC (FJQ55_22710, A0A504TNP1)

Pathway: 1,4-dihydroxy-2-naphthoate biosynthesis (quinol/quinone metabolism) in Peteryoungia glycinendophytica.
